Pathway: Mismatch repair - Gordonia otitidis
KEGG pathway goi03430
Organism: Gordonia otitidis (Prokaryotes > Bacteria > Actinomycetota > Gordonia)
The steps and any description are KEGG's general ones. This genome's genes are matched to them by orthology.
Class: Genetic Information Processing > Replication and repair

## Genes
- LK459_03810: UvrD-helicase domain-containing protein [K03657; EC 5.6.2.4]
- LK459_16960: ATP-dependent helicase [K03657; EC 5.6.2.4]
- LK459_16980: ATP-dependent DNA helicase UvrD2 [K03657; EC 5.6.2.4]
- xseA (LK459_02255): exodeoxyribonuclease VII large subunit [K03601; EC 3.1.11.6]
- LK459_02260: exodeoxyribonuclease VII small subunit [K03602; EC 3.1.11.6]
- LK459_00615: single-stranded DNA-binding protein [K03111]
- LK459_09780: single-stranded DNA-binding protein [K03111]
- dnaE (LK459_19525): DNA polymerase III subunit alpha [K02337; EC 2.7.7.7]
- dnaN (LK459_09340): DNA polymerase III subunit beta [K02338; EC 2.7.7.7]
- LK459_07150: DNA polymerase III subunit gamma and tau [K02343; EC 2.7.7.7]
- LK459_18475: DNA polymerase III subunit delta [K02340; EC 2.7.7.7]
- LK459_06575: DNA polymerase III subunit delta' [K02341; EC 2.7.7.7]
- LK459_19260: DEDD exonuclease domain-containing protein [K02342; EC 2.7.7.7]
- ligA (LK459_18145): NAD-dependent DNA ligase LigA [K01972; EC 6.5.1.2]
